Organism: Chlamydomonas reinhardtii
Source: MapMan bin assignment (MapMan 3, JGI v5.5)

Subgroup 1 (1):
CHLRE_01g019100v5

MapMan bin: misc > misc2;amino acid metabolism > degradation > serine-glycine-cysteine group > glycine;amino acid metabolism > synthesis
Parent bin: misc > misc2;amino acid metabolism > degradation > serine-glycine-cysteine group > glycine;amino acid metabolism
Child terms with annotated genes: misc > misc2;amino acid metabolism > degradation > serine-glycine-cysteine group > glycine;amino acid metabolism > synthesis > serine-glycine-cysteine group (1)
